One subsystem of 9755 (GEMsforTrophicLevels), a genome-scale metabolic model of Physeter macrocephalus: 20 reactions and 14 genes.

1. Very-Long-Chain 3-Oxoacyl Coenzyme A Synthase, EC 2.3.1.199
   H+ + malonyl-CoA + palmitoyl-CoA -> 3-oxooctadecanoyl-CoA + CO2 + CoA  (cytosol)
   Genes: ELOVL4 or ELOVL6 or ELOVL5 or ELOVL2 or ELOVL7 or ELOVL1
   Evidence: PMID 16564093, 19505953, 17583696, 12032166, 11567032

2. HMR_2191, EC 1.1.1.330
   3-oxooctadecanoyl-CoA + H+ + NADPH -> 3-hydroxyoctadecanoyl-CoA + NADP+  (cytosol)
   Genes: HSD17B12
   Evidence: PMID 10479480, 12482854

3. Very-Long-Chain (3R)-3-Hydroxyacyl Coenzyme A Dehydratase, EC 4.2.1.134
   3-hydroxyoctadecanoyl-CoA -> (2E)-octadecenoyl-CoA + H2O  (cytosol)
   Genes: HIGD2A or HACD2 or HACD1 or HACD3 or HACD4
   Evidence: PMID 16564093, 4379659

4. HMR_2194, EC 1.3.1.93
   (2E)-octadecenoyl-CoA + H+ + NADPH -> NADP+ + stearoyl-CoA  (cytosol)
   Genes: TECRL or TECR
   Evidence: PMID 12482854, 10479480

5. HMR_2201, EC 2.3.1.199
   H+ + malonyl-CoA + stearoyl-CoA -> 3-oxoeicosanoyl-CoA + CO2 + CoA  (cytosol)
   Genes: ELOVL4 or ELOVL6 or ELOVL5 or ELOVL2 or ELOVL7 or ELOVL1
   Evidence: PMID 10479480

6. HMR_2202, EC 1.1.1.330
   3-oxoeicosanoyl-CoA + H+ + NADPH -> 3-hydroxyeicosanoyl-CoA + NADP+  (cytosol)
   Genes: HSD17B12
   Evidence: PMID 10479480

7. HMR_2203, EC 4.2.1.134
   3-hydroxyeicosanoyl-CoA -> (2E)-eicosenoyl-CoA + H2O  (cytosol)
   Genes: HIGD2A or HACD2 or HACD1 or HACD3 or HACD4
   Evidence: PMID 10479480

8. HMR_2204, EC 1.3.1.93
   (2E)-eicosenoyl-CoA + H+ + NADPH -> eicosanoyl-CoA + NADP+  (cytosol)
   Genes: TECRL or TECR
   Evidence: PMID 10479480

9. HMR_2205, EC 2.3.1.199
   eicosanoyl-CoA + H+ + malonyl-CoA -> 3-oxodocosanoyl-CoA + CO2 + CoA  (cytosol)
   Genes: ELOVL4 or ELOVL6 or ELOVL5 or ELOVL2 or ELOVL7 or ELOVL1
   Evidence: PMID 10479480, 19826053

10. HMR_2208, EC 1.1.1.330
   3-oxodocosanoyl-CoA + H+ + NADPH -> 3-hydroxydocosanoyl-CoA + NADP+  (cytosol)
   Genes: HSD17B12
   Evidence: PMID 10479480

11. HMR_2209, EC 4.2.1.134
   3-hydroxydocosanoyl-CoA -> (2E)-docosenoyl-CoA + H2O  (cytosol)
   Genes: HIGD2A or HACD2 or HACD1 or HACD3 or HACD4
   Evidence: PMID 10479480

12. Very-Long-Chain Enoyl Coenzyme A Reductase, EC 1.3.1.93
   (2E)-docosenoyl-CoA + H+ + NADPH -> docosanoyl-CoA + NADP+  (cytosol)
   Genes: TECRL or TECR
   Evidence: PMID 10479480

13. Very-Long-Chain 3-Oxoacyl Coenzyme A Synthase, EC 2.3.1.199
   docosanoyl-CoA + H+ + malonyl-CoA -> 3-oxotetracosanoyl-CoA + CO2 + CoA  (cytosol)
   Genes: ELOVL4 or ELOVL6 or ELOVL5 or ELOVL2 or ELOVL7 or ELOVL1
   Evidence: PMID 10479480

14. HMR_2212, EC 1.1.1.330
   3-oxotetracosanoyl-CoA + H+ + NADPH -> 3-hydroxytetracosanoyl-CoA + NADP+  (cytosol)
   Genes: HSD17B12
   Evidence: PMID 10479480

15. HMR_2213, EC 4.2.1.134
   3-hydroxytetracosanoyl-CoA -> (2E)-tetracosenoyl-CoA + H2O  (cytosol)
   Genes: HIGD2A or HACD2 or HACD1 or HACD3 or HACD4
   Evidence: PMID 10479480

16. HMR_2214, EC 1.3.1.93
   (2E)-tetracosenoyl-CoA + H+ + NADPH -> NADP+ + tetracosanoyl-CoA  (cytosol)
   Genes: TECRL or TECR
   Evidence: PMID 10479480

17. Very-Long-Chain 3-Oxoacyl Coenzyme A Synthase, EC 2.3.1.199
   H+ + malonyl-CoA + tetracosanoyl-CoA -> 3-oxohexacosanoyl-CoA + CO2 + CoA  (cytosol)
   Genes: ELOVL4 or ELOVL6 or ELOVL5 or ELOVL2 or ELOVL7 or ELOVL1
   Evidence: PMID 18728184, 16036915

18. Very-Long-Chain 3-Oxoacyl Coenzyme A Reductase, EC 1.1.1.330
   3-oxohexacosanoyl-CoA + H+ + NADPH -> 3-hydroxyhexacosanoyl-CoA + NADP+  (cytosol)
   Genes: HSD17B12

19. Very-Long-Chain (3R)-3-Hydroxyacyl Coenzyme A Dehydratase, EC 4.2.1.134
   3-hydroxyhexacosanoyl-CoA -> (2E)-hexacosenoyl-CoA + H2O  (cytosol)
   Genes: HIGD2A or HACD2 or HACD1 or HACD3 or HACD4

20. Very-Long-Chain Enoyl Coenzyme A Reductase, EC 1.3.1.93
   (2E)-hexacosenoyl-CoA + H+ + NADPH -> hexacosanoyl-CoA + NADP+  (cytosol)
   Genes: TECRL or TECR

Subsystem: Fatty acid elongation (even-chain)